Protein processing in endoplasmic reticulum - Eremothecium gossypii
KEGG pathway ago04141
Organism: Eremothecium gossypii (Eukaryotes > Fungi > Ascomycetes > Saccharomycetes)
Genes are placed on KEGG's reference pathway by orthology. The organism may not use every step.
Class: Genetic Information Processing > Folding, sorting and degradation

Interactions and regulation (reference wiring, genes placed by orthology)
  Key: -> activation, -| inhibition, => induced expression, =| repressed expression, --- binding, -+- dissociation, ..> indirect effect, -/- lost interaction, ... state change.
  AGOS_ACR199C [SEC13]/AGOS_ADR090W [SEC31] --- AGOS_AEL272W [SEC23]/AGOS_ADL239C [SEC24]/AGOS_ACR151W [SEC24]; AGOS_AFL114W [SAR1]
  AGOS_AAR048W [PREB] -> AGOS_AFL114W [SAR1]
  AGOS_ADL348W [ERO1LB] -> AGOS_AFR718W [PDIA1]/AGOS_AFR559C [PDIA6]/AGOS_ADL008W [EPS1]
  AGOS_AER069W [BCAP31] --- AGOS_AFR596W [SEC61A] group (AGOS_AFR596W [SEC61A], AGOS_AFR613C [SEC61A], AGOS_ACR234C [SEC61B], AGOS_AGR157C [SEC61G])
  AGOS_AEL184W [UBXN1_4]/AGOS_ABR211C [NSFL1C]/AGOS_ADR182W [UBX2] --- AGOS_AFR158W [VCP]
  AGOS_AGR211W [NPLOC4] --- AGOS_AFR158W [VCP]; AGOS_AFR662C [UFD1]

Genes
  AGOS_AFR596W: AFR596Wp [K10956]
  AGOS_AFR613C: AFR613Cp [K10956]
  AGOS_ACR234C: ACR234Cp [K09481]
  AGOS_AGR157C: AGR157Cp [K07342]
  AGOS_ABR196C: ABR196Cp [K12275]
  AGOS_AAL103W: AAL103Wp [K09540]
  AGOS_AAL170W: AAL170Wp [K12666]
  AGOS_ADR268W: ADR268Wp [K12667]
  AGOS_ADL261C: ADL261Cp [K12668]
  AGOS_AER330W: AER330Wp [K12669]
  AGOS_AER413C: AER413Cp [K12669]
  AGOS_ADL003C: ADL003Cp [K12670]
  AGOS_ABL170C: ABL170Cp [K00730]
  AGOS_AFR241W: AFR241Wp [K12691]
  AGOS_AFR491W: AFR491Wp [K07151; EC 2.4.99.18]
  AGOS_AFR483C: AFR483Cp [K01228; EC 3.2.1.106]
  AGOS_AEL340W: AEL340Wp [K14001]
  AGOS_ADR128C: ADR128Cp [K09486]
  AGOS_ACR038W: ACR038Wp [K09490; EC 5.6.1.10]
  AGOS_ADR124C: ADR124Cp [K09523]
  AGOS_AER346W: AER346Wp [K14002]
  AGOS_AAR173C: AAR173Cp [K05546; EC 3.2.1.207]
  AGOS_AGR178W: AGR178Wp [K08288]
  AGOS_ACR213W: ACR213Wp [K01230; EC 3.2.1.113]
  AGOS_AER165W: AER165Wp [K23741; EC 3.2.1.209]
  AGOS_ABR243W: ABR243Wp [K10080]
  AGOS_AAR048W: AAR048Wp [K14003]
  AGOS_AFL114W: AFL114Wp [K07953; EC 3.6.5.-]
  AGOS_ACR199C: ACR199Cp [K14004]
  AGOS_ADR090W: ADR090Wp [K14005]
  AGOS_AEL272W: AEL272Wp [K14006]
  AGOS_ADL239C: ADL239Cp [K14007]
  AGOS_ACR151W: ACR151Wp [K14007]
  AGOS_ADR364W: ADR364Wp [K11718; EC 2.4.1.-]
  AGOS_AFR718W: AFR718Wp [K09580; EC 5.3.4.1]
  AGOS_AFR559C: AFR559Cp [K09584; EC 5.3.4.1]
  AGOS_ADL008W: ADL008Wp [K13996; EC 5.3.4.1]
  AGOS_ADL348W: ADL348Wp [K10976; EC 1.8.4.-]
  AGOS_AER171W: AER171Wp [K10088]
  AGOS_AER069W: AER069Wp [K14009]
  AGOS_AAR125C: AAR125Cp [K13989]
  AGOS_AEL237W: AEL237Wp [K13989]
  AGOS_AEL184W: AEL184Wp [K24348]
  AGOS_ABR211C: ABR211Cp [K14012]
  AGOS_ADR182W: ADR182Wp [K14013]
  AGOS_AFR158W: AFR158Wp [K13525]
  AGOS_AGR211W: AGR211Wp [K14015]
  AGOS_AFR662C: AFR662Cp [K14016]
  AGOS_AFR114W: AFR114Wp [K03283]
  AGOS_AER187W: AER187Wp [K03283]
  AGOS_ABL174C: ABL174Cp [K03283]
  AGOS_ADL257C: ADL257Cp [K09503]
  AGOS_AER427W: AER427Wp [K09503]
  AGOS_AGR084C: AGR084Cp [K09503]
  AGOS_AFL190C: AFL190Cp [K09518]
  AGOS_AFL148C: AFL148Cp [K04079]
  AGOS_AGR212W: AGR212Wp [K09485]
  AGOS_ADL319W: ADL319Wp [K09562]
  AGOS_AGR239W: AGR239Wp [K14017]
  AGOS_ADL397C: ADL397Cp [K13993]
  AGOS_AFR437W: AFR437Wp [K13993]
  AGOS_AER459W: AER459Wp [K13993]
  AGOS_AAL128C: AAL128Cp [K13993]
  AGOS_AER382W: AER382Wp [K13993]
  AGOS_AFR633W: AFR633Wp [K13993]
  AGOS_AGR408W: AGR408Wp [K13993]
  AGOS_ABR233W: ABR233Wp [K13719; EC 3.1.2.-]
  AGOS_AER448W: AER448Wp [K14018]
  AGOS_AFR358W: AFR358Wp [K10839]
  AGOS_ABL129W: ABL129Wp [K04523]
  AGOS_ABR193W: ABR193Wp [K01456; EC 3.5.1.52]
  AGOS_ADR096C: ADR096Cp [K10597; EC 2.3.2.27]
  AGOS_AAL083W: AAL083Wp [K16196; EC 2.7.11.1]
  AGOS_AGR320W: AGR320Wp [K03237]
  AGOS_ADR293C: ADR293Cp [K08852; EC 2.7.11.1, 3.1.26.-]
  AGOS_ADL090W: ADL090Wp [K10661; EC 2.3.2.27]
  AGOS_AGR372W: AGR372Wp [K04554; EC 2.3.2.23]
  AGOS_ABR059W: ABR059Wp [K04555; EC 2.3.2.23]
  AGOS_AER279W: AER279Wp [K14022]
  AGOS_ACL160C: ACL160Cp [K14023]
  AGOS_ACL019C: ACL019Cp [K10601; EC 2.3.2.27]
  AGOS_AER311W: AER311Wp [K14024]
  AGOS_AER173C: AER173Cp [K06689; EC 2.3.2.23]
  AGOS_ADL181W: ADL181Wp [K03868; EC 2.3.2.32]
  AGOS_ADR106W: ADR106Wp [K03347]
  AGOS_ADR295C: ADR295Cp [K03094]
